Lipoic acid metabolism - Anarhichas minor (spotted wolffish)
KEGG pathway amir00785
Organism: Anarhichas minor (spotted wolffish) (Eukaryotes > Animals > Fishes > other Teleostei)
Genes are placed on KEGG's reference pathway by orthology. The organism may not use every step.
Only part of this genome's gene assignments is listed here.
Class: Metabolism > Metabolism of cofactors and vitamins

Glycine cleavage system (module M00621, partly present)
Step 1: Glycine + Lipoylprotein => [Protein]-S8-aminomethyldihydrolipoyllysine + CO2. Reaction R03425.
Step 2: [Protein]-S8-aminomethyldihydrolipoyllysine + Tetrahydrofolate <=> Dihydrolipoylprotein + 5,10-Methylenetetrahydrofolate + Ammonia (R04125, EC 2.1.2.10). Catalysed by glycine cleavage system T protein (aminomethyltransferase): amt (142948581).
Step 3: Dihydrolipoylprotein <=> Lipoylprotein. Dihydrolipoylprotein + NAD+ <=> Lipoylprotein + NADH + H+ (R03815, EC 1.8.1.4). Catalysed by dihydrolipoyl dehydrogenase: dld (142943624).
Step 4: From the substrate of step 2: Glycine + Tetrahydrofolate => Ammonia + 5,10-Methylenetetrahydrofolate. Glycine + Tetrahydrofolate + NAD+ <=> 5,10-Methylenetetrahydrofolate + Ammonia + CO2 + NADH + H+ (R01221, EC 1.4.1.27). Catalysed by dihydrolipoyl dehydrogenase: dld; glycine cleavage system T protein (aminomethyltransferase): amt; glycine cleavage system H protein: 142947425.

Further reactions
* Pyruvate + Thiamin diphosphate => 2-(alpha-Hydroxyethyl)thiamine diphosphate. Pyruvate + Thiamin diphosphate <=> 2-(alpha-Hydroxyethyl)thiamine diphosphate + CO2 (R00014, EC 1.2.4.1). Catalysed by pyruvate dehydrogenase E1 component subunit beta: pdhb (142954907).
* 2-(alpha-Hydroxyethyl)thiamine diphosphate + Enzyme N6-(lipoyl)lysine <=> [Dihydrolipoyllysine-residue acetyltransferase] S-acetyldihydrolipoyllysine + Thiamin diphosphate (R03270, EC 1.2.4.1). Catalysed by pyruvate dehydrogenase E1 component subunit beta: pdhb.
* [Dihydrolipoyllysine-residue acetyltransferase] S-acetyldihydrolipoyllysine => Acetyl-CoA + Enzyme N6-(dihydrolipoyl)lysine. Acetyl-CoA + Enzyme N6-(dihydrolipoyl)lysine <=> CoA + [Dihydrolipoyllysine-residue acetyltransferase] S-acetyldihydrolipoyllysine (R02569, EC 2.3.1.12). Catalysed by pyruvate dehydrogenase E2 component (dihydrolipoyllysine-residue acetyltransferase): dlat (142960371).
* Enzyme N6-(dihydrolipoyl)lysine <=> Enzyme N6-(lipoyl)lysine. Enzyme N6-(dihydrolipoyl)lysine + NAD+ <=> Enzyme N6-(lipoyl)lysine + NADH + H+ (R07618, EC 1.8.1.4). Catalysed by dihydrolipoyl dehydrogenase: dld.
* Links Enzyme N6-(dihydrolipoyl)lysine + 2-Methylpropanoyl-CoA and [Dihydrolipoyllysine-residue (2-methylpropanoyl)transferase] S-(2-methylpropanoyl)dihydrolipoyllysine. 2-Methylpropanoyl-CoA + Enzyme N6-(dihydrolipoyl)lysine <=> CoA + [Dihydrolipoyllysine-residue (2-methylpropanoyl)transferase] S-(2-methylpropanoyl)dihydrolipoyllysine (R02662, EC 2.3.1.168). Catalysed by 2-oxoisovalerate dehydrogenase E2 component (dihydrolipoyl transacylase): dbt (142935002).
* Links Enzyme N6-(dihydrolipoyl)lysine + (S)-2-Methylbutanoyl-CoA and [Dihydrolipoyllysine-residue (2-methylpropanoyl)transferase] S-(2-methylbutanoyl)dihydrolipoyllysine. (S)-2-Methylbutanoyl-CoA + Enzyme N6-(dihydrolipoyl)lysine <=> CoA + [Dihydrolipoyllysine-residue (2-methylpropanoyl)transferase] S-(2-methylbutanoyl)dihydrolipoyllysine (R03174, EC 2.3.1.168). Catalysed by 2-oxoisovalerate dehydrogenase E2 component (dihydrolipoyl transacylase): dbt.
* Links Enzyme N6-(dihydrolipoyl)lysine + 3-Methylbutanoyl-CoA and [Dihydrolipoyllysine-residue (2-methylpropanoyl)transferase] S-(3-methylbutanoyl)dihydrolipoyllysine. 3-Methylbutanoyl-CoA + Enzyme N6-(dihydrolipoyl)lysine <=> CoA + [Dihydrolipoyllysine-residue (2-methylpropanoyl)transferase] S-(3-methylbutanoyl)dihydrolipoyllysine (R04097, EC 2.3.1.168). Catalysed by 2-oxoisovalerate dehydrogenase E2 component (dihydrolipoyl transacylase): dbt.
* 2-Oxoglutarate + Thiamin diphosphate => 3-Carboxy-1-hydroxypropyl-ThPP. 2-Oxoglutarate + Thiamin diphosphate <=> 3-Carboxy-1-hydroxypropyl-ThPP + CO2 (R00621, EC 1.2.4.2). Catalysed by 2-oxoglutarate dehydrogenase E1 component: ogdhl (142933056), ogdha (142939198), 142952160, ogdhb (142967043).
* 3-Carboxy-1-hydroxypropyl-ThPP + Enzyme N6-(lipoyl)lysine <=> [Dihydrolipoyllysine-residue succinyltransferase] S-succinyldihydrolipoyllysine + Thiamin diphosphate (R03316, EC 1.2.4.2). Catalysed by 2-oxoglutarate dehydrogenase E1 component: ogdhl, ogdha, 142952160, ogdhb.
* Links Thiamin diphosphate + 3-Methyl-2-oxobutanoic acid and 2-Methyl-1-hydroxypropyl-ThPP. 3-Methyl-2-oxobutanoic acid + Thiamin diphosphate <=> 2-Methyl-1-hydroxypropyl-ThPP + CO2 (R07599, EC 1.2.4.4). Catalysed by 2-oxoisovalerate dehydrogenase E1 component subunit alpha: bckdha (142959105).
* Links 2-Methyl-1-hydroxypropyl-ThPP + Enzyme N6-(lipoyl)lysine and Thiamin diphosphate + [Dihydrolipoyllysine-residue (2-methylpropanoyl)transferase] S-(2-methylpropanoyl)dihydrolipoyllysine. 2-Methyl-1-hydroxypropyl-ThPP + Enzyme N6-(lipoyl)lysine <=> [Dihydrolipoyllysine-residue (2-methylpropanoyl)transferase] S-(2-methylpropanoyl)dihydrolipoyllysine + Thiamin diphosphate (R07600, EC 1.2.4.4). Catalysed by 2-oxoisovalerate dehydrogenase E1 component subunit alpha: bckdha.
* Links Thiamin diphosphate + 4-Methyl-2-oxopentanoate and 3-Methyl-1-hydroxybutyl-ThPP. 4-Methyl-2-oxopentanoate + Thiamin diphosphate <=> 3-Methyl-1-hydroxybutyl-ThPP + CO2 (R07601, EC 1.2.4.4). Catalysed by 2-oxoisovalerate dehydrogenase E1 component subunit alpha: bckdha.
* Links 3-Methyl-1-hydroxybutyl-ThPP + Enzyme N6-(lipoyl)lysine and Thiamin diphosphate + [Dihydrolipoyllysine-residue (2-methylpropanoyl)transferase] S-(3-methylbutanoyl)dihydrolipoyllysine. 3-Methyl-1-hydroxybutyl-ThPP + Enzyme N6-(lipoyl)lysine <=> [Dihydrolipoyllysine-residue (2-methylpropanoyl)transferase] S-(3-methylbutanoyl)dihydrolipoyllysine + Thiamin diphosphate (R07602, EC 1.2.4.4). Catalysed by 2-oxoisovalerate dehydrogenase E1 component subunit alpha: bckdha.
* Links Thiamin diphosphate + (S)-3-Methyl-2-oxopentanoic acid and 2-Methyl-1-hydroxybutyl-ThPP. (S)-3-Methyl-2-oxopentanoic acid + Thiamin diphosphate <=> 2-Methyl-1-hydroxybutyl-ThPP + CO2 (R07603, EC 1.2.4.4). Catalysed by 2-oxoisovalerate dehydrogenase E1 component subunit alpha: bckdha.
* Links 2-Methyl-1-hydroxybutyl-ThPP + Enzyme N6-(lipoyl)lysine and Thiamin diphosphate + [Dihydrolipoyllysine-residue (2-methylpropanoyl)transferase] S-(2-methylbutanoyl)dihydrolipoyllysine. 2-Methyl-1-hydroxybutyl-ThPP + Enzyme N6-(lipoyl)lysine <=> [Dihydrolipoyllysine-residue (2-methylpropanoyl)transferase] S-(2-methylbutanoyl)dihydrolipoyllysine + Thiamin diphosphate (R07604, EC 1.2.4.4). Catalysed by 2-oxoisovalerate dehydrogenase E1 component subunit alpha: bckdha.
* Thiamin diphosphate + 2-Oxoadipate => 4-Carboxy-1-hydroxybutyryl-ThPP. 2-Oxoadipate + Thiamin diphosphate <=> 4-Carboxy-1-hydroxybutyryl-ThPP + CO2 (R13166, EC 1.2.4.-). Catalysed by 2-oxoadipate dehydrogenase E1 component: dhtkd1 (142947633).
* 4-Carboxy-1-hydroxybutyryl-ThPP + Enzyme N6-(lipoyl)lysine <=> [Dihydrolipoyllysine-residue succinyltransferase] S-glutaryldihydrolipoyllysine + Thiamin diphosphate (R13167, EC 1.2.4.-). Catalysed by 2-oxoadipate dehydrogenase E1 component: dhtkd1.
* [Dihydrolipoyllysine-residue succinyltransferase] S-glutaryldihydrolipoyllysine => Enzyme N6-(dihydrolipoyl)lysine + Glutaryl-CoA. Glutaryl-CoA + Enzyme N6-(dihydrolipoyl)lysine <=> CoA + [Dihydrolipoyllysine-residue succinyltransferase] S-glutaryldihydrolipoyllysine (R02571, EC 2.3.1.61). Catalysed by 2-oxoglutarate dehydrogenase E2 component (dihydrolipoamide succinyltransferase): 142942364, dlst (142968344).
* [Dihydrolipoyllysine-residue succinyltransferase] S-succinyldihydrolipoyllysine => Succinyl-CoA + Enzyme N6-(dihydrolipoyl)lysine. Succinyl-CoA + Enzyme N6-(dihydrolipoyl)lysine <=> CoA + [Dihydrolipoyllysine-residue succinyltransferase] S-succinyldihydrolipoyllysine (R02570, EC 2.3.1.61). Catalysed by 2-oxoglutarate dehydrogenase E2 component (dihydrolipoamide succinyltransferase): 142942364, dlst.
